MapMan bin: Redox homeostasis > enzymatic reactive oxygen scavenging > superoxide dismutase activities > iron superoxide dismutase (FSD)
Species: Marchantia polymorpha
Database: MapMan bin assignment (PLAZA 5.0)
Identifier: 10.2.1.1
Parent bin: Redox homeostasis > enzymatic reactive oxygen scavenging > superoxide dismutase activities

Genes assigned to this bin (1):
- Mapoly0009s0094
